A KEGG organism pathway
Organism: Microbacterium phosphatis (Prokaryotes > Bacteria > Actinomycetota > Microbacterium)
Projected from a reference pathway through KEGG orthologs, so not all of it need apply to this organism.
Only part of this genome's gene assignments is listed here.

Genes:
* secG (ACOKGD_08810): preprotein translocase subunit SecG [K03075]

The pathway described above: Quorum sensing - Microbacterium phosphatis
KEGG pathway mphs02024
Class: Cellular Processes > Cellular community - prokaryotes
